One subsystem of EMBL GEMs Buttiauxella ferragutiae ATCC 51602, a genome-scale metabolic model of Buttiauxella ferragutiae ATCC 51602: 12 reactions and 16 genes.
The model file names no subsystems; reactions are grouped by the subsystem or pathway that their identifiers have in BiGG, VMH, KEGG or MetaCyc, so a group may be only a fragment of its pathway.

- 4-Hydroxybenzoate + H+ + NADPH + O2 -> H2O + NADP+ + 3,4-Dihydroxybenzoate in the cytosol. 4 hydroxybenzoate NADPHoxygen oxidoreductase  3 hydroxylating (EC 1.14.13.33), encoded by WP_064543307.1.
- O2 + 3,4-Dihydroxybenzoate -> 2 H+ + Cis,cis-Butadiene-1,2,4-tricarboxylate in the cytosol. Protocatechuate 3 4 dioxygenase (EC 1.13.11.3), encoded by WP_064547145.1 and WP_064547147.1.
- H+ + Cis,cis-Butadiene-1,2,4-tricarboxylate -> 4-Carboxymuconolactone in the cytosol. MUCCY kt (EC 5.5.1.2), encoded by WP_064547156.1.
- H+ + 4-Carboxymuconolactone -> CO2 + 5-Oxo-4,5-dihydrofuran-2-acetate in the cytosol. 4CMLCL kt (EC 4.1.1.44), encoded by WP_064547151.1.
- Mucolactone <-> 5-Oxo-4,5-dihydrofuran-2-acetate in the cytosol. Mucolactone isomerase (EC 5.3.3.4), encoded by WP_064546526.1.
- H2O + 5-Oxo-4,5-dihydrofuran-2-acetate -> H+ + 3-Oxoadipate in the cytosol. 3-oxoadipate enol-lactone hydrolase (EC 3.1.1.24), encoded by WP_064547153.1.
- Succinyl-CoA + 3-Oxoadipate -> 3-Oxoadipyl-CoA + Succinate in the cytosol. 3-oxoadipate CoA-transferase (EC 2.8.3.6), encoded by WP_064547160.1 and WP_064547162.1.
- H+ + NADH + O2 + Benzoate -> NAD+ + Cis-1,2-Dihydroxycyclohexa-3,5-diene-1-carboxylate in the cytosol. Benzoate 1,2-dioxygenase (EC 1.14.12.10), encoded by WP_064546530.1 and WP_064546532.1 and WP_064546533.1.
- NAD+ + Cis-1,2-Dihydroxycyclohexa-3,5-diene-1-carboxylate -> CO2 + NADH + Catechol in the cytosol. 1,2-dihydrodihydroxybenzoate dehydrogenase (EC 1.3.1.25), encoded by WP_064546535.1.
- O2 + Catechol -> 2 H+ + Cis,cis-Muconate in the cytosol. Catechol 1,2-dioxygenase; (EC 1.13.11.1), encoded by WP_064546528.1.
- H+ + Cis,cis-Muconate <-> Mucolactone in the cytosol. Muconate cycloisomerase (EC 5.5.1.1), encoded by WP_064546524.1.
- 3-Dehydroshikimate -> H2O + 3,4-Dihydroxybenzoate in the cytosol. Dehydroshikimate dehydratase (EC 4.2.1.118), encoded by WP_064540938.1.

Subsystem: Aromatic Compounds Degradation, B Ketoadipate pathway